Fatty acid biosynthesis in unclassified Clostridiales 5 (metagenomic species pangenome msp_0384)
Subsystem of Gut microbiome atlas model msp_0384, a genome-scale metabolic model of unclassified Clostridiales 5 (metagenomic species pangenome msp_0384). It holds 44 reactions.
The model file names no subsystems; reactions are grouped by the subsystem or pathway that their identifiers have in BiGG, VMH, KEGG or MetaCyc, so a group may be only a fragment of its pathway.

- ATP + Acetyl-CoA + H2CO3 ⇌ ADP + Phosphate + H+ + Malonyl-CoA in the cytosol. Acetyl-CoA:carbon-dioxide ligase (ADP-forming) (EC 6.4.1.2), no gene assigned.
- Malonyl-CoA + ACP ⇌ CoA + Malonyl-acyl-carrierprotein- in the cytosol. malonyl-ACP:[acyl-carrier-protein] transferase (EC 2.3.1.0, 2.3.1.39, 2.3.1.85, 2.3.1.86), no gene assigned.
- H+ + Octanoyl-ACP + Malonyl-acyl-carrierprotein- → CO2 + 3-oxodecanoyl-acp + ACP in the cytosol. Octanoyl-[acyl-carrier protein]:malonyl-[acyl-carrier-protein] (EC 2.3.1.41, 2.3.1.85, 2.3.1.86, 2.3.1.179, 2.3.1.180), no gene assigned.
- NADPH + H+ + 3-oxodecanoyl-acp → NADP + (R)-3-Hydroxydecanoyl-[acyl-carrier protein] in the cytosol. (3R)-3-Hydroxydecanoyl-[acyl-carrier-protein]:NADP+ oxidoreductase (EC 1.1.1.100, 2.3.1.85, 2.3.1.86), no gene assigned.
- (R)-3-Hydroxydecanoyl-[acyl-carrier protein] ⇌ H2O + (2E)-Decenoyl-[acp] in the cytosol. (3R)-3-Hydroxybutanoyl-[acyl-carrier-protein] hydro-lyase (EC 2.3.1.85, 2.3.1.86, 4.2.1.58, 4.2.1.60, 4.2.1.61), no gene assigned.
- NADH + H+ + (2E)-Decenoyl-[acp] → NAD + Decanoyl-ACP in the cytosol. Decanoyl-[acyl-carrier protein]:malonyl-CoA (EC 1.3.1.9, 2.3.1.86), no gene assigned.
- H+ + Decanoyl-ACP + Malonyl-acyl-carrierprotein- → CO2 + 3-oxododecanoyl-acp + ACP in the cytosol. Decanoyl-[acyl-carrier protein]:malonyl-[acyl-carrier-protein] (EC 2.3.1.41, 2.3.1.85, 2.3.1.86, 2.3.1.179, 2.3.1.180), no gene assigned.
- NADPH + H+ + 3-oxododecanoyl-acp → NADP + D-3-Hydroxydodecanoyl-[acp] in the cytosol. (3R)-3-Hydroxydodecanoyl-[acyl-carrier-protein]:NADP+ oxidoreductase (EC 1.1.1.100, 2.3.1.85, 2.3.1.86), no gene assigned.
- D-3-Hydroxydodecanoyl-[acp] ⇌ H2O + (2E)-Dodecenoyl-[acp] in the cytosol. (3R)-3-Hydroxybutanoyl-[acyl-carrier-protein] hydro-lyase (EC 2.3.1.85, 2.3.1.86, 4.2.1.58, 4.2.1.60, 4.2.1.61), no gene assigned.
- NADH + H+ + (2E)-Dodecenoyl-[acp] → NAD + Dodecanoyl-ACP in the cytosol. Dodecanoyl-[acyl-carrier protein]:malonyl-CoA (EC 1.3.1.9, 2.3.1.86), no gene assigned.
- H+ + Dodecanoyl-ACP + Malonyl-acyl-carrierprotein- → CO2 + 3-oxotetradecanoyl-acp + ACP in the cytosol. dodecanoyl-[acyl-carrier-protein]:malonyl-[acyl-carrier-protein] (EC 2.3.1.41, 2.3.1.85, 2.3.1.86, 2.3.1.179, 2.3.1.180), no gene assigned.
- NADPH + H+ + 3-oxotetradecanoyl-acp → NADP + HMA in the cytosol. (3R)-3-Hydroxytetradecanoyl-[acyl-carrier-protein]:NADP+ (EC 1.1.1.100, 2.3.1.85, 2.3.1.86), no gene assigned.
- HMA ⇌ H2O + (2E)-Tetradecenoyl-[acp] in the cytosol. (3R)-3-Hydroxypalmitoyl-[acyl-carrier-protein] hydro-lyase (EC 2.3.1.85, 2.3.1.86, 4.2.1.61), no gene assigned.
- NADH + H+ + (2E)-Tetradecenoyl-[acp] → NAD + Myristoyl-ACP in the cytosol. Tetradecanoyl-[acyl-carrier protein]:malonyl-CoA (EC 1.3.1.9, 2.3.1.86), no gene assigned.
- H+ + Myristoyl-ACP + Malonyl-acyl-carrierprotein- → CO2 + 3-oxohexadecanoyl-acp + ACP in the cytosol. Tetradecanoyl-[acyl-carrier protein]:malonyl-[acyl-carrier-protein] (EC 2.3.1.41, 2.3.1.85, 2.3.1.86, 2.3.1.179, 2.3.1.180), no gene assigned.
- NADPH + H+ + 3-oxohexadecanoyl-acp → NADP + R-3-hydroxypalmitoyl-acyl-carrierprotein- in the cytosol. (3R)-3-Hydroxypalmitoyl-[acyl-carrier-protein]:NADP+ oxidoreductase (EC 1.1.1.100, 2.3.1.85, 2.3.1.86), no gene assigned.
- R-3-hydroxypalmitoyl-acyl-carrierprotein- ⇌ H2O + (2E)-Hexadecenoyl-[acp] in the cytosol. (3R)-3-Hydroxypalmitoyl-[acyl-carrier-protein] hydro-lyase (EC 2.3.1.85, 2.3.1.86, 4.2.1.61), no gene assigned.
- NADH + H+ + (2E)-Hexadecenoyl-[acp] → NAD + hexadecanoyl-acp in the cytosol. Hexadecanoyl-[acyl-carrier protein]:malonyl-CoA (EC 1.3.1.9, 2.3.1.86), no gene assigned.
- NADPH + H+ + (2E)-Hexadecenoyl-[acp] → NADP + hexadecanoyl-acp in the cytosol. Hexadecanoyl-[acyl-carrier protein:malonyl-CoA (EC 1.3.1.10, 2.3.1.85), no gene assigned.
- NADPH + H+ + (2E)-Tetradecenoyl-[acp] → NADP + Myristoyl-ACP in the cytosol. Tetradecanoyl-[acyl-carrier protein]:malonyl-CoA (EC 1.3.1.10, 2.3.1.85), no gene assigned.
- H2O + Dodecanoyl-ACP → H+ + ddca + ACP in the cytosol. Dodecanoyl-[acyl-carrier-protein] hydrolase (EC 3.1.2.21, 3.1.2.14), no gene assigned.
- NADPH + H+ + (2E)-Dodecenoyl-[acp] → NADP + Dodecanoyl-ACP in the cytosol. Dodecanoyl-[acyl-carrier protein]: malonyl-CoA (EC 1.3.1.10, 2.3.1.85), no gene assigned.
- H2O + Decanoyl-ACP → H+ + Decanoate + ACP in the cytosol. fatty-acyl-ACP hydrolase (EC 3.1.2.14, 3.1.2.-), no gene assigned.
- NADPH + H+ + (2E)-Decenoyl-[acp] → NADP + Decanoyl-ACP in the cytosol. Decanoyl-[acyl-carrier protein]:malonyl-CoA (EC 1.3.1.10, 2.3.1.85), no gene assigned.
- H+ + Butyryl-ACP + Malonyl-acyl-carrierprotein- → CO2 + 3-Oxohexanoyl-[acp] + ACP in the cytosol. butyryl-[acyl-carrier protein]:malonyl-[acyl-carrier-protein] (EC 2.3.1.41, 2.3.1.85, 2.3.1.86, 2.3.1.179, 2.3.1.180), no gene assigned.
- NADPH + H+ + 3-Oxohexanoyl-[acp] → NADP + D-3-Hydroxyhexanoyl-[acp] in the cytosol. (3R)-3-Hydroxyhexanoyl-[acyl-carrier-protein]:NADP+ oxidoreductase (EC 1.1.1.100, 2.3.1.85, 2.3.1.86), no gene assigned.
- D-3-Hydroxyhexanoyl-[acp] ⇌ H2O + (2E)-Hexenoyl-[acp] in the cytosol. (3R)-3-Hydroxybutanoyl-[acyl-carrier-protein] hydro-lyase (EC 2.3.1.85, 2.3.1.86, 4.2.1.58), no gene assigned.
- NADH + H+ + (2E)-Hexenoyl-[acp] → NAD + Hexanoyl-ACP in the cytosol. Hexanoyl-[acyl-carrier protein]:malonyl-CoA (EC 1.3.1.9, 2.3.1.86), no gene assigned.
- H+ + Hexanoyl-ACP + Malonyl-acyl-carrierprotein- → CO2 + 3-oxooctanoyl-acp + ACP in the cytosol. hexanoyl-[acyl-carrier protein]:malonyl-[acyl-carrier-protein] (EC 2.3.1.41, 2.3.1.85, 2.3.1.86, 2.3.1.179, 2.3.1.180), no gene assigned.
- NADPH + H+ + 3-oxooctanoyl-acp → NADP + (R)-3-Hydroxyoctanoyl-[acyl-carrier protein] in the cytosol. (3R)-3-Hydroxyoctanoyl-[acyl-carrier-protein]:NADP+ oxidoreductase (EC 1.1.1.100, 2.3.1.85, 2.3.1.86), no gene assigned.
- (R)-3-Hydroxyoctanoyl-[acyl-carrier protein] ⇌ H2O + (2E)-Octenoyl-[acp] in the cytosol. (3R)-3-Hydroxybutanoyl-[acyl-carrier-protein] hydro-lyase (EC 2.3.1.85, 2.3.1.86, 4.2.1.58, 4.2.1.59, 4.2.1.61), no gene assigned.
- NADH + H+ + (2E)-Octenoyl-[acp] → NAD + Octanoyl-ACP in the cytosol. Octanoyl-[acyl-carrier protein]:malonyl-CoA (EC 1.3.1.9, 2.3.1.86), no gene assigned.
- H2O + Octanoyl-ACP → H+ + octanoate + ACP in the cytosol. fatty-acyl-ACP hydrolase (EC 3.1.2.14, 3.1.2.-), no gene assigned.
- NADPH + H+ + (2E)-Octenoyl-[acp] → NADP + Octanoyl-ACP in the cytosol. Octanoyl-[acyl-carrier protein]:malonyl-CoA (EC 1.3.1.10, 2.3.1.85), no gene assigned.
- NADPH + H+ + (2E)-Hexenoyl-[acp] → NADP + Hexanoyl-ACP in the cytosol. Hexanoyl-[acyl-carrier protein]:oxoacyl- and enoyl-reducing and (EC 1.3.1.10, 2.3.1.85), no gene assigned.
- H+ + Malonyl-acyl-carrierprotein- + Acetyl-ACP → CO2 + Acetoacetyl-ACP + ACP in the cytosol. Acyl-[acyl-carrier-protein]:malonyl-[acyl-carrier-protein] (EC 2.3.1.41, 2.3.1.85, 2.3.1.86, 2.3.1.179, 2.3.1.180), no gene assigned.
- NADP + (R)-3-Hydroxybutanoyl-[acyl-carrier protein] ⇌ NADPH + H+ + Acetoacetyl-ACP in the cytosol. (3R)-3-Hydroxybutanoyl-[acyl-carrier protein]:NADP+ oxidoreductase (EC 1.1.1.100, 2.3.1.85, 2.3.1.86), no gene assigned.
- ATP + CoA + H+ + Palmitate → PPi + AMP + Palmitoyl-CoA in the cytosol. Palmitate:CoA ligase (AMP-forming) (EC 6.2.1.3), no gene assigned.
- (R)-3-Hydroxybutanoyl-[acyl-carrier protein] ⇌ H2O + But-2-enoyl-[acyl-carrier protein] in the cytosol. (3R)-3-Hydroxybutanoyl-[acyl-carrier-protein] hydro-lyase (EC 4.2.1.58), no gene assigned.
- NADH + H+ + But-2-enoyl-[acyl-carrier protein] → NAD + Butyryl-ACP in the cytosol. Butyryl-[acyl-carrier protein]:malonyl-CoA (EC 1.3.1.9, 2.3.1.86), no gene assigned.
- NADPH + H+ + But-2-enoyl-[acyl-carrier protein] → NADP + Butyryl-ACP in the cytosol. Butyryl-[acyl-carrier protein]:malonyl-CoA (EC 1.3.1.10), no gene assigned.
- NADPH + H+ + 3-Oxostearoyl-[acp] → NADP + 3-Hydroxystearoyl-[acp] in the cytosol. 3oxoacyl-acp reductase (c18:0) (EC 1.1.1.100), no gene assigned.
- H2O + (2E)-Octadecenoyl-[acp] → 3-Hydroxystearoyl-[acp] in the cytosol. 3hydroxyacyl-acp dehydratase (c18:0) (EC 4.2.1.-), no gene assigned.
- NADH + H+ + (2E)-Octadecenoyl-[acp] → NAD + Stearoyl-[acyl-carrier protein] in the cytosol. rxn07579 (EC 1.3.1.-), no gene assigned.